# Predicted complex CLGN-LMAN2-SEL1L
Organism: Homo sapiens
Complex Portal accession: CPX-25369

Components:
CLGN (Calmegin, UniProt O14967)
LMAN2 (Vesicular integral-membrane protein VIP36, UniProt Q12907)
SEL1L (Protein sel-1 homolog 1, UniProt Q9UBV2)

hu.MAP: huMAP3_07693.1
Evidence: machine learning method evidence used in automatic assertion (ECO:0008004)